A KEGG organism pathway
Organism: Victivallales bacterium CCUG 44730 (Prokaryotes > Bacteria > Lentisphaerota > unclassified Victivallales)
The steps and any description are KEGG's general ones. This genome's genes are matched to them by orthology.

Interactions and regulation (reference wiring, genes placed by orthology)
- Orthophosphate is linked to the complex of C5Q97_12715 [pstB] + pstA + pstC + pstS/C5Q97_18460 [pstS] (relation type not given).
- Lipopolysaccharide is linked to the complex of C5Q97_06140 [wzt]/C5Q97_00200 [wzt] + C5Q97_00205 [wzm]/C5Q97_06135 [wzm] (relation type not given).
- Fe3+ is linked to the complex of C5Q97_14430 [afuB] + C5Q97_14435 [afuA] (relation type not given).
- Lipoprotein is linked to the complex of C5Q97_10340 [lolD] + C5Q97_10335 [lolC_E_F] (relation type not given).
- L-Arginine/L-Lysine/L-Histidine is linked to the complex of C5Q97_00645 [artP] + C5Q97_00640 [artQ] + C5Q97_00635 [artR] (relation type not given).
- Lipopolysaccharide is linked to the complex of lptB + C5Q97_14480 [lptG] + C5Q97_12450 [lptF] (relation type not given).
- Maltose/Maltodextrin is linked to C5Q97_20655 [msmX] (relation type not given).
- Betaine/Choline/L-Proline is linked to the complex of C5Q97_18530 [proV] + C5Q97_18525 [proW] + C5Q97_18520 [proX] (relation type not given).
- Galactose oligosaccharide/Cyclomaltodextrin/Maltodextrin is linked to C5Q97_20655 [msmX] (relation type not given).
- L-Valine/L-Leucine/L-Isoleucine is linked to C5Q97_05880 [livK]/C5Q97_10930 [livK] (relation type not given).
- Melibiose/Raffinose/Isomaltotriose is linked to the complex of C5Q97_20655 [msmX] + C5Q97_07700 [msmF] + C5Q97_07705 [msmE] (relation type not given).
- Mannitol/D-Sorbitol is linked to C5Q97_20655 [msmX] (relation type not given).
- Sucrose/Maltose/alpha,alpha-Trehalose is linked to C5Q97_20655 [msmX] (relation type not given).
- Cellobiose is linked to C5Q97_20655 [msmX] (relation type not given).
- alpha-1,5-L-Arabinobiose/alpha-1,5-L-Arabinotriose/alpha-1,5-L-Arabinotetraose is linked to C5Q97_20655 [msmX] (relation type not given).
- Chitobiose is linked to C5Q97_20655 [msmX] (relation type not given).
- Phospholipid is linked to the complex of C5Q97_08530 [mlaF] + C5Q97_08525 [mlaE]/C5Q97_13870 [mlaE] + C5Q97_13875 [mlaD]/C5Q97_08535 [mlaD] (relation type not given).
- D-Glucose/D-Mannose is linked to C5Q97_20655 [msmX] (relation type not given).
- Zinc cation is linked to the complex of C5Q97_05975 [znuC] + C5Q97_05970 [znuB] + C5Q97_05980 [znuA] (relation type not given).
- AI-2/D-Ribose/D-Xylose is linked to the complex of C5Q97_17195 [rbsA]/C5Q97_19745 [rbsA] + C5Q97_19750 [rbsC]/C5Q97_17200 [rbsC] + C5Q97_17205 [rbsB]/C5Q97_19740 [rbsB] (relation type not given).

Genes
- C5Q97_14435: iron ABC transporter substrate-binding protein [K02012]
- C5Q97_14430: ABC transporter permease [K02011]
- C5Q97_18520: hypothetical protein [K02002]
- C5Q97_18525: ABC transporter permease [K02001]
- C5Q97_18530: glycine/betaine ABC transporter ATP-binding protein [K02000; EC 7.6.2.9]
- C5Q97_20655: glycerol-3-phosphate ABC transporter ATP-binding protein [K10112; EC 7.5.2.-]
- C5Q97_07705: hypothetical protein [K10117]
- C5Q97_07700: sugar ABC transporter permease [K10118]
- C5Q97_13875: hypothetical protein [K02067]
- C5Q97_08535: hypothetical protein [K02067]
- C5Q97_08525: hypothetical protein [K02066]
- C5Q97_13870: hypothetical protein [K02066]
- C5Q97_08530: polyamine ABC transporter ATP-binding protein [K02065]
- C5Q97_17205: ribose ABC transporter substrate-binding protein [K10439]
- C5Q97_19740: hypothetical protein [K10439]
- C5Q97_19750: sugar ABC transporter permease [K10440]
- C5Q97_17200: ribose ABC transporter permease [K10440]
- C5Q97_17195: ABC transporter ATP-binding protein [K10441; EC 7.5.2.7]
- C5Q97_19745: sugar ABC transporter ATP-binding protein [K10441; EC 7.5.2.7]
- pstS (C5Q97_12730): phosphate ABC transporter substrate-binding protein PstS [K02040]
- C5Q97_18460: hypothetical protein [K02040]
- pstC (C5Q97_12725): phosphate ABC transporter permease subunit PstC [K02037]
- pstA (C5Q97_12720): phosphate ABC transporter permease PtsA [K02038]
- C5Q97_12715: phosphate ABC transporter ATP-binding protein [K02036; EC 7.3.2.1]
- C5Q97_00645: ABC transporter substrate-binding protein [K23059]
- C5Q97_00640: amino acid ABC transporter permease [K17077]
- C5Q97_00635: peptide ABC transporter ATP-binding protein [K23060; EC 7.4.2.1]
- C5Q97_05880: hypothetical protein [K01999]
- C5Q97_10930: hypothetical protein [K01999]
- C5Q97_05980: hypothetical protein [K09815]
- C5Q97_05970: hypothetical protein [K09816]
- C5Q97_05975: ABC transporter [K09817; EC 7.2.2.20]
- C5Q97_00205: hypothetical protein [K09690]
- C5Q97_06135: sugar ABC transporter permease [K09690]
- C5Q97_06140: ABC transporter ATP-binding protein [K09691; EC 7.5.2.14]
- C5Q97_00200: ABC transporter [K09691; EC 7.5.2.14]
- C5Q97_10335: hypothetical protein [K09808]
- C5Q97_10340: hypothetical protein [K09810; EC 7.6.2.-]
- C5Q97_12450: hypothetical protein [K07091]
- C5Q97_14480: hypothetical protein [K11720]
- lptB (C5Q97_01590): LPS export ABC transporter ATP-binding protein [K06861; EC 7.5.2.5]
- C5Q97_19460: hypothetical protein [K11085; EC 7.5.2.6]
- C5Q97_20165: ABC transporter ATP-binding protein [K11085; EC 7.5.2.6]
- C5Q97_15800: ABC transporter ATP-binding protein [K11085; EC 7.5.2.6]
- C5Q97_20780: peptidase C39 [K11004]

This pathway is ABC transporters - Victivallales bacterium CCUG 44730.
KEGG pathway vbc02010
Class: Environmental Information Processing > Membrane transport

The ATP-binding cassette (ABC) transporters form one of the largest known protein families, and are widespread in bacteria, archaea, and eukaryotes. They couple ATP hydrolysis to active transport of a wide variety of substrates such as ions, sugars, lipids, sterols, peptides, proteins, and drugs. The structure of a prokaryotic ABC transporter usually consists of three components; typically two integral membrane proteins each having six transmembrane segments, two peripheral proteins that bind and hydrolyze ATP, and a periplasmic (or lipoprotein) substrate-binding protein. Many of the genes for the three components form operons as in fact observed in many bacterial and archaeal genomes. On the other hand, in a typical eukaryotic ABC transporter, the membrane spanning protein and the ATP-binding protein are fused, forming a multi-domain protein with the membrane-spanning domain (MSD) and the nucleotide-binding domain (NBD).
